One subsystem of AGORA2 Oxalobacter formigenes OXCC13, a genome-scale metabolic model of Oxalobacter formigenes OXCC13, version 2.01: 4 reactions and 3 genes.
Reactions are grouped by the subsystem they have in other AGORA2 strains.

1. Adenine Phosphoribosyltransferase, EC 2.4.2.7, 2.4.2.8
   Adenine + 5-Phospho-alpha-D-ribose 1-diphosphate => AMP + Diphosphate  (cytoplasm)
   Genes: 556269.4.peg.808

2. Guanine Phosphoribosyltransferase, EC 2.4.2.22, 2.4.2.7, 2.4.2.8
   Guanine + 5-Phospho-alpha-D-ribose 1-diphosphate => GMP + Diphosphate  (cytoplasm)
   Genes: 556269.4.peg.951

3. Hypoxanthine Phosphoribosyltransferase (Hypoxanthine), EC 2.4.2.8
   Hypoxanthine + 5-Phospho-alpha-D-ribose 1-diphosphate => IMP + Diphosphate  (cytoplasm)
   Genes: 556269.4.peg.951

4. uracil phosphoribosyltransferase, EC 2.4.2.9
   5-Phospho-alpha-D-ribose 1-diphosphate + uracil => Diphosphate + UMP  (cytoplasm)
   Genes: 556269.4.peg.378

Subsystem: Nucleotide salvage pathway